Clusters of the STRING functional association network
Organism: Oryctolagus cuniculus
Each line gives the genes, then the name.

ANO6, PATZ1, PLSCR5, ANO10, LOC100341366, OR6C2, POPDC3, KLHL33, ANO4, VEPH1, ENSOCUP00000045141, ANO5, PLSCR4 -> Scramblase, and Anoctamin
ARL4D, DTWD2, VEZT, ZC3H12C, FGD6 -> Mixed, incl. tRNA-uridine aminocarboxypropyltransferase activity, and Rege-1, UBA-like domain
ANO6, PLSCR5, ANO10, LOC100341366, ANO4, ENSOCUP00000045141 -> Scramblase, and Calcium activated phospholipid scrambling
G1ST79_RABIT, MEGF9, C12orf56, LOC100348324, G1U0B2_RABIT, TTBK1, ENSOCUP00000031544, C20orf194, MAN1A1, ENSOCUP00000046455, LOC100350481 -> Mostly uncharacterized, incl. MEMO1 family, and Family with sequence similarity 184, A and B
G1ST79_RABIT, MEGF9, G1U0B2_RABIT, ENSOCUP00000031544, MAN1A1, LOC100350481 -> Mixed, incl. MEMO1 family, and Family with sequence similarity 184, A and B
C12orf56, LOC100348324, TTBK1, C20orf194, ENSOCUP00000046455 -> Mixed, incl. Positive regulation of microglial cell activation
FHOD3, TOX3, STEAP4, PCED1B, CYB561D1, NEURL3, CD109, GDAP2, RUFY3, CPNE9, RGS14, TMEM131, NEK10, AMIGO2, AMIGO1, EMP1, AMIGO3, U3KNR6_RABIT, SHTN1, PCP4, ENSOCUP00000031395, SLC4A7, NECAB2, LOC100351453, IGSF3, GPRC5B, NHLH1, ENSOCUP00000046766 -> Mostly uncharacterized, incl. Amphoterin-induced protein, and Positive regulation of axon extension
FHOD3, TOX3, STEAP4, PCED1B, CYB561D1, NEURL3, CD109, RUFY3, RGS14, TMEM131, NEK10, AMIGO2, AMIGO1, EMP1, AMIGO3, SHTN1, PCP4, SLC4A7, NECAB2, LOC100351453 -> Mostly uncharacterized, incl. Amphoterin-induced protein, and Transmembrane protein 131-like
FHOD3, PCED1B, CYB561D1, NEURL3, RUFY3, RGS14, TMEM131, AMIGO2, AMIGO1, AMIGO3, SHTN1, PCP4, NECAB2 -> Mixed, incl. Amphoterin-induced protein, and Transmembrane protein 131-like
FHOD3, RGS14, AMIGO2, PCP4, NECAB2 -> Mixed, incl. FHOD1, N-terminal GTPase-binding domain, and Regulator of G-protein signaling 10/12/14-like
CYB561D1, NEURL3, RUFY3, AMIGO1, SHTN1 -> Mixed, incl. Pericellular basket, and Transmembrane reductase CYB561D1/2
TOX3, STEAP4, CD109, NEK10, EMP1, SLC4A7, LOC100351453 -> Mixed, incl. Cupric reductase activity, and PMP-22/EMP/MP20
GDAP2, CPNE9, U3KNR6_RABIT, ENSOCUP00000031395, IGSF3, GPRC5B, NHLH1, ENSOCUP00000046766 -> Mixed, incl. Macro domain, and Helix-loop-helix protein TAL-like
CRIM1, NUAK2, PIK3IP1, TRAT1, SAMD4A, SLA2, GPR171, BEND6, FCRL5, KLHL24, P2RY10, LRRC20, ZNF831, ADAM6, GPRIN3, CPNE5, LRRC58, SH2D5, ARHGEF17, SERPINA4, MYOF, CCDC80, LAX1 -> Mostly uncharacterized, incl. G protein-coupled purinergic nucleotide receptor activity, and Protein Smaug, SAM domain
CRIM1, NUAK2, TRAT1, SAMD4A, SLA2, GPR171, P2RY10, ZNF831, ADAM6, CPNE5, ARHGEF17, MYOF, CCDC80, LAX1 -> Mixed, incl. G protein-coupled purinergic nucleotide receptor activity, and Protein Smaug, SAM domain
TRAT1, SLA2, GPR171, P2RY10, ZNF831, LAX1 -> Mixed, incl. G protein-coupled purinergic nucleotide receptor activity, and SHP2-interacting transmembrane adaptor protein, SIT
CRIM1, NUAK2, SAMD4A, ARHGEF17, MYOF, CCDC80 -> Mixed, incl. Protein Smaug, SAM domain, and Domain of unknown function DUF4174
PIK3IP1, FCRL5, KLHL24, LRRC20, SERPINA4 -> Mixed, incl. Regulation of kainate selective glutamate receptor activity, and Phosphatidylinositol 3-kinase catalytic subunit binding
PLGRKT, G1TF00_RABIT, GRB7, MIEN1, ENSOCUP00000049549 -> Mixed, incl. Domain of unknown function (DUF4512), and Rdx family
CCNDBP1, KIAA0930, CBLN3, CYHR1, IQSEC3, IGSF10, SEMA5B, WDR89, OPTC, ZC3H12D, SPX, C1orf127, ZNF8, COCH, MYOM2, MYOZ3, IFRD1, GIPC2, GALR3, HECW2, ZSCAN22, IGSF9, BEAN1, AGAP3, OR5A1, ZCCHC12, IGSF21, HELZ, TANC1, ENSOCUP00000036078, FAM107B, ENSOCUP00000046312, ARPP21, DDR1 -> Mostly uncharacterized, incl. Inhibitory synapse, and Protein BEAN1
CYHR1, IQSEC3, IGSF10, SEMA5B, OPTC, ZC3H12D, SPX, C1orf127, ZNF8, COCH, MYOM2, MYOZ3, IFRD1, GIPC2, GALR3, HECW2, ZSCAN22, IGSF9, AGAP3, OR5A1, ZCCHC12, IGSF21, HELZ, TANC1, ENSOCUP00000036078 -> Mostly uncharacterized, incl. Inhibitory synapse, and E3 ubiquitin-protein ligase HECW, C2 domain
CYHR1, IQSEC3, ZC3H12D, C1orf127, MYOM2, MYOZ3, GIPC2, AGAP3, OR5A1, ZCCHC12, TANC1, ENSOCUP00000036078 -> Mostly uncharacterized, incl. Postsynaptic specialization of symmetric synapse, and Myozenin
CYHR1, IQSEC3, C1orf127, GIPC2, OR5A1 -> Mixed, incl. Postsynaptic specialization of symmetric synapse, and Positive regulation of melanin biosynthetic process
IGSF10, SEMA5B, SPX, GALR3, IGSF9, IGSF21 -> Mixed, incl. Regulation of gastro-intestinal system smooth muscle contraction, and Inhibitory synapse
KIAA0930, CBLN3, FAM107B, ARPP21, DDR1 -> Mixed, incl. Smooth muscle cell-matrix adhesion, and Protein of unknown function (DUF1151)
PTGER4, GNB4, GNAI1, SLC6A4, CACNA1F, GNA14, GNAI3, GNG4, G1STW1_RABIT, MTNR1B, HTR2B, ADORA2A, GNG3, HTR1A, HTR2A, ADORA1, HTR1D, DRD2, PTGER2, GNB3, S1PR3, HTR2C, ADRB2, GNGT2, CHRM2, HTR5BP, GNG11, HTR1B, ADORA3, HTR1F, GNAI2, ZP4, ADRB3, MTNR1A, ADORA2B, DRD3, HTR5A, ADRA1B, ADRA1A, PLCB1, S1PR2, ENSOCUP00000039917, GNB2, S1PR5, HTR7, PTGER3, CHRM4, ADRA1D, ENSOCUP00000049706 -> Amine ligand-binding receptors, and ADP signalling through P2Y purinoceptor 12
PTGER4, GNB4, GNAI1, GNA14, GNAI3, GNG4, G1STW1_RABIT, MTNR1B, ADORA2A, GNG3, ADORA1, DRD2, PTGER2, GNB3, S1PR3, ADRB2, GNGT2, CHRM2, HTR5BP, GNG11, ADORA3, HTR1F, GNAI2, ADRB3, MTNR1A, ADORA2B, DRD3, HTR5A, ADRA1B, ADRA1A, PLCB1, S1PR2, ENSOCUP00000039917, GNB2, S1PR5, HTR7, PTGER3, CHRM4, ADRA1D, ENSOCUP00000049706 -> ADP signalling through P2Y purinoceptor 12, and Amine ligand-binding receptors
PTGER4, GNB4, GNAI1, GNA14, GNG4, MTNR1B, GNG3, PTGER2, GNB3, GNGT2, CHRM2, HTR5BP, GNG11, HTR1F, MTNR1A, DRD3, HTR5A, ADRA1B, ADRA1A, PLCB1, ENSOCUP00000039917, GNB2, HTR7, PTGER3, CHRM4, ADRA1D, ENSOCUP00000049706 -> ADP signalling through P2Y purinoceptor 12, and Amine ligand-binding receptors
PTGER4, GNB4, GNAI1, GNG4, MTNR1B, GNG3, PTGER2, GNB3, GNGT2, CHRM2, GNG11, MTNR1A, DRD3, GNB2, HTR7, PTGER3, CHRM4 -> ADP signalling through P2Y purinoceptor 12, and Prostaglandin E receptor activity
GNB4, GNG4, MTNR1B, GNG3, GNB3, GNGT2, CHRM2, GNG11, MTNR1A, DRD3, CHRM4 -> G beta:gamma signalling through CDC42, and Melatonin receptor 1A/1B
GNG4, MTNR1B, GNB3, GNGT2, MTNR1A -> Melatonin receptor 1A/1B, and G protein gamma subunit-like motifs
DNAJB6, DNAJA1, DNAJA2, DNAJB14, TMEM59, LOC100354435, HSPA4, BAG1, DNAJC2, HSPA2, DNAJB4, HSPA12B, HSPA14, DNAJB9, DNAJB12, HSPBP1, DNAJB3, G1TRC0_RABIT, G1TSM3_RABIT, DNAJB5, HSPA4L, G1U896_RABIT, G1U9C0_RABIT, HSPA13, ENSOCUP00000027872, HSPA8, STIP1, DNAJC1, ENSOCUP00000031387, HSPH1, DNAJA4, HSP90AA1, ENSOCUP00000038964, HSPA1L, ENSOCUP00000043411, ENSOCUP00000048909, ENSOCUP00000048933 -> Protein refolding, and DnaJ domain, conserved site
GNA14, ADRA1B, ADRA1A, PLCB1, ADRA1D -> alpha1-adrenergic receptor activity, and Fatty Acids bound to GPR40 (FFAR1) regulate insulin secretion
DNAJB6, DNAJA1, DNAJA2, LOC100354435, HSPA4, BAG1, DNAJC2, HSPA2, DNAJB4, HSPA12B, HSPA14, DNAJB9, DNAJB12, HSPBP1, DNAJB3, G1TRC0_RABIT, G1TSM3_RABIT, DNAJB5, HSPA4L, G1U9C0_RABIT, HSPA13, HSPA8, STIP1, DNAJC1, ENSOCUP00000031387, HSPH1, DNAJA4, HSP90AA1, ENSOCUP00000038964, HSPA1L, ENSOCUP00000048909, ENSOCUP00000048933 -> Heat shock protein 70 family, and DnaJ domain, conserved site
G1STW1_RABIT, ADORA2A, ADORA1, DRD2, ADORA3, GNAI2, ADORA2B -> Adenosine P1 receptors, and Orbitofrontal cortex development
DNAJA1, DNAJA2, LOC100354435, HSPA4, BAG1, HSPA2, DNAJB4, DNAJB9, HSPBP1, DNAJB3, G1TRC0_RABIT, G1TSM3_RABIT, DNAJB5, HSPA4L, G1U9C0_RABIT, HSPA13, HSPA8, STIP1, ENSOCUP00000031387, HSPH1, DNAJA4, HSP90AA1, ENSOCUP00000038964, HSPA1L, ENSOCUP00000048909, ENSOCUP00000048933 -> Heat shock protein 70, conserved site, and Chaperone DnaJ, C-terminal
SLC6A4, CACNA1F, HTR2B, HTR1A, HTR2A, HTR2C, HTR1B -> Serotonin receptor complex, and Regulation of serotonin secretion
DNAJA1, DNAJA2, HSPA4, BAG1, HSPA2, DNAJB4, DNAJB9, HSPBP1, G1TRC0_RABIT, DNAJB5, HSPA4L, G1U9C0_RABIT, HSPA8, STIP1, ENSOCUP00000031387, HSPH1, DNAJA4, HSP90AA1, HSPA1L, ENSOCUP00000048909, ENSOCUP00000048933 -> Heat shock protein 70, conserved site, and Chaperone DnaJ, C-terminal
GPR176, ADGRG6, GNAZ, RGR, OPN3, PDCL, OPN4, G1U4Q8_RABIT, OPN5, ENSOCUP00000035103, GNG5, ENSOCUP00000038064 -> G protein-coupled photoreceptor activity, and G-protein, gamma subunit
RGR, OPN3, PDCL, OPN4, ENSOCUP00000035103, GNG5, ENSOCUP00000038064 -> Chromophore, and G-protein, gamma subunit
